FoF1-type ATP synthase in Hydrogenophilus thermoluteolus TH-1

Genome GCF_003574215.1 (Other_Proteobacteria); 8 of 12 orthologous groups present.

- AtpA, FoF1-type ATP synthase, alpha subunit (COG0056; EC 7.1.2.2): HPTL_RS00440 (WP_119334211.1, 512 aa)
  ATP + H2O + 4 H(+)(in) = ADP + phosphate + 5 H(+)(out)
- AtpD, FoF1-type ATP synthase, beta subunit (COG0055; EC 7.1.2.2): HPTL_RS00450 (WP_119334213.1, 465 aa)
  ATP + H2O + 4 H(+)(in) = ADP + phosphate + 5 H(+)(out)
- AtpG, FoF1-type ATP synthase, gamma subunit (COG0224; EC 7.1.2.2): HPTL_RS00445 (WP_119334212.1, 290 aa)
  ATP + H2O + 4 H(+)(in) = ADP + phosphate + 5 H(+)(out)
- AtpH, FoF1-type ATP synthase, delta subunit (COG0712; EC 7.1.2.2): HPTL_RS00435 (WP_119334210.1, 180 aa)
  ATP + H2O + 4 H(+)(in) = ADP + phosphate + 5 H(+)(out)
- AtpC, FoF1-type ATP synthase, epsilon subunit (COG0355; EC 7.1.2.2): HPTL_RS00455 (WP_119334214.1, 145 aa)
  ATP + H2O + 4 H(+)(in) = ADP + phosphate + 5 H(+)(out)
- AtpB, FoF1-type ATP synthase, membrane subunit a (COG0356; EC 7.1.2.2): HPTL_RS00420 (WP_119334207.1, 283 aa)
  ATP + H2O + 4 H(+)(in) = ADP + phosphate + 5 H(+)(out)
- AtpF, FoF1-type ATP synthase, membrane subunit b or b' (COG0711; EC 7.1.2.2): HPTL_RS00430 (WP_119334209.1, 157 aa)
  ATP + H2O + 4 H(+)(in) = ADP + phosphate + 5 H(+)(out)
- AtpE, FoF1-type ATP synthase, membrane subunit c/Archaeal/vacuolar-type H+-ATPase, subunit K (COG0636; EC 7.1.2.2): HPTL_RS00425 (WP_119334208.1, 81 aa)
  ATP + H2O + 4 H(+)(in) = ADP + phosphate + 5 H(+)(out)
Not found in this genome: AtpI (COG3312), AtpZ (COG5336), Atp1 (COG5756), AtpR (COG5757)
